AGORA2 Prevotella bergensis DSM 17361, a genome-scale metabolic model of Prevotella bergensis DSM 17361: subsystems with one or two reactions
Reactions are grouped by the subsystem they have in other AGORA2 strains.

- 4-nitrophenyl phosphate(2-) + H2O => H+ + phosphate + 4-Hydroxynitrobenzene, p-Nitrophenol in the cytoplasm. 4-Nitrophenyl phosphate phosphohydrolase (EC 3.1.3.1, 3.1.3.2, 3.1.3.41), encoded by HMPREF0645_RS07035 or HMPREF0645_RS03940.
- Benzamide + H2O => benzoate + Ammonium in the cytoplasm. Acylamide aminohydrolase (EC 3.5.1.4), encoded by HMPREF0645_RS05250.
Subsystem: Aminobenzoate degradation

- L-alanine + H+ + Pimeloyl-CoA <=> 8-Amino-7-oxononanoate + CO2 + CoA in the cytoplasm. 8-amino-7-oxononanoate synthase (EC 2.3.1.47), encoded by HMPREF0645_RS12000.
Subsystem: Biotin metabolism

- Arabinotriose + 2 H2O => 3 L-arabinose in the periplasm. arabinotriose arabinosidase, periplasmatic, no gene assigned.
Subsystem: Plant polysaccharide degradation

- L-aspartate + H+ => beta-alanine + CO2 in the cytoplasm. Aspartate 1-Decarboxylase (EC 4.1.1.11, 4.1.1.15), encoded by HMPREF0645_RS04215.
Subsystem: Beta-alanine metabolism

- ATP + Butyrate <=> ADP + Butanoyl phosphate in the cytoplasm. Butyrate kinase, reversible (EC 2.7.2.7), encoded by HMPREF0645_RS00650.
- Butanoyl-CoA + phosphate <=> Butanoyl phosphate + CoA in the cytoplasm. Phosphate butyryltransferase (EC 2.3.1.19), encoded by HMPREF0645_RS00655.
Subsystem: Butanoate metabolism

- Benzamide [extracellular] <=> Benzamide [periplasm]. Benzamide diffusion extracellular to periplasm, no gene assigned.
Subsystem: Transport, extracellular

- Citrate [periplasm] + H+ [periplasm] + Zinc [periplasm] <=> Citrate [cytoplasm] + H+ [cytoplasm] + Zinc [cytoplasm]. Citrate transport in via Zn complex, periplasmatic, no gene assigned.
Subsystem: Transport

- Coproporphyrinogen III + 2 H+ + O2 => 2 CO2 + 2 H2O + Protoporphyrinogen IX in the cytoplasm. Coproporphyrinogen Oxidase (O2 Required) (EC 1.3.3.3), encoded by HMPREF0645_RS05965.
- 3 O2 + 2 Protoporphyrinogen IX => 6 H2O + 2 Protoporphyrin in the cytoplasm. protoporphyrin hydrolase (EC 1.3.3.4), encoded by HMPREF0645_RS08535.
Subsystem: Heme synthesis

- meso-2,6-Diaminoheptanedioate + H+ => CO2 + L-lysine in the cytoplasm. diaminopimelate decarboxylase (EC 4.1.1.20), encoded by HMPREF0645_RS01180 or HMPREF0645_RS03655.
- L-2-Amino-6-oxopimelate => H2O + H+ + 2,3,4,5-Tetrahydrodipicolinate in the cytoplasm. L-2-Amino-6-oxopimelate conversion to 2,3,4,5-Tetrahydrodipicolinate (spontaneous), no gene assigned.
Subsystem: Lysine metabolism

- dTTP + D-Glucose 1-phosphate + H+ => dTDP-glucose(2-) + Diphosphate in the cytoplasm. Glucose-1-Phosphate Thymidylyltransferase (EC 2.7.7.24), encoded by HMPREF0645_RS11945.
- dTDP-glucose(2-) => dTDP-4-dehydro-6-deoxy-alpha-D-glucose(2-) + H2O in the cytoplasm. DTDPglucose 4, 6-Dehydratase (EC 4.2.1.46), encoded by HMPREF0645_RS05505 or HMPREF0645_RS07870.
Subsystem: Nucleotide sugar metabolism

- H2O + Lactulose => D-Fructose + D-Galactose in the cytoplasm. B-galactosidase (Lactulose), encoded by 585502.3.1976_12.peg or 585502.3.2499_12.peg or 585502.3.748_12.peg.
Subsystem: Heparan sulfate degradation

- ATP + L-glutamate + tRNA (Glu) => AMP + L-Glutamyl-tRNA(Glu) + Diphosphate in the cytoplasm. Glutamyl-tRNA synthetase (EC 6.1.1.17), encoded by HMPREF0645_RS08040.
Subsystem: tRNA Charging

- GTP + H2O => 7,8-dihydroneopterin 3-triphosphate(4-) + Formate + H+ in the cytoplasm. GTP Cyclohydrolase I (EC 3.5.4.16), encoded by HMPREF0645_RS07630.
Subsystem: Tetrahydrobiopterin metabolism

- CO2 + H2O <=> H+ + Bicarbonate in the cytoplasm. Carboxylic Acid Dissociation (EC 4.2.1.1), encoded by HMPREF0645_RS04045.
Subsystem: Miscellaneous

- H2O + L-homocysteine <=> 2-Oxobutanoate + Hydrogen sulfide + Ammonium in the cytoplasm. L-Homocysteine hydrogen-sulfide-lyase (deaminating) (EC 4.4.1.2), no gene assigned.
- H+ + NADPH + Oxidized thioredoxin <=> NADP+ + Reduced thioredoxin in the cytoplasm. Thioredoxin reductase (EC 1.8.1.9), encoded by HMPREF0645_RS04875.
Subsystem: Sulfur metabolism

- H+ + (S)-lactaldehyde + NADH <=> (S)-propane-1,2-diol + NAD+ in the cytoplasm. lacaldehyde reductase (S-propane-1,2-diol forming) (EC 1.1.1.77), no gene assigned.
- 2-phosphonatoglycolate(3-) + H2O => glycolate + phosphate in the cytoplasm. Phosphoglycolate Phosphatase (EC 3.1.3.18), encoded by HMPREF0645_RS05565.
Subsystem: Glyoxylate and dicarboxylate metabolism

- 1D-myo-inositol 1-phosphate(2-) <=> D-Glucose 6-phosphate in the cytoplasm. Myo-inositol-1-phosphate isomerase (EC 5.5.1.4), encoded by HMPREF0645_RS10400.
Subsystem: Inositol phosphate metabolism

- H2O + Diphosphate => H+ + 2 phosphate in the cytoplasm. Inorganic Diphosphatase (EC 3.6.1.1), no gene assigned.
- H2O + triphosphate(5-) => H+ + phosphate + Diphosphate in the cytoplasm. Inorganic Triphosphatase (EC 3.6.1.25), no gene assigned.
Subsystem: Oxidative phosphorylation

- N-(5-Phospho-D-ribosyl)anthranilate <=> 1-(2-Carboxyphenylamino)-1-deoxy-D-ribulose 5-phosphate in the cytoplasm. phosphoribosylanthranilate isomerase (EC 5.3.1.24), encoded by HMPREF0645_RS07195.
Subsystem: Tryptophan metabolism

- NADP+ + Protein dithiol <=> H+ + NADPH + Protein disulfide in the cytoplasm. NADPH protein-disulfide oxidoreductase, encoded by HMPREF0645_RS09670.
- H2O + Peptide-L-methionine + Oxidized thioredoxin <=> Peptide-L-methionine (R)-S-oxide + Reduced thioredoxin in the cytoplasm. Peptide-methionine thioredoxin-disulfide S-oxidoreductase, encoded by HMPREF0645_RS03190.
Subsystem: Others

- Hydrogen peroxide + Reduced thioredoxin => 2 H2O + Oxidized thioredoxin in the cytoplasm. hydrogen peroxide reductase (thioredoxin) (EC 1.11.1.7), encoded by HMPREF0645_RS07860 or HMPREF0645_RS00030.
Subsystem: ROS detoxification